Cellular respiration > pyruvate oxidation > mitochondrial pyruvate dehydrogenase complex > component E1 heterodimer
Selaginella moellendorffii, MapMan bin assignment (PLAZA 5.0)

Identifier: 2.2.1.1
Parent bin: Cellular respiration > pyruvate oxidation > mitochondrial pyruvate dehydrogenase complex
Child terms with annotated genes: Cellular respiration > pyruvate oxidation > mitochondrial pyruvate dehydrogenase complex > component E1 heterodimer > subunit alpha (3); Cellular respiration > pyruvate oxidation > mitochondrial pyruvate dehydrogenase complex > component E1 heterodimer > subunit beta (1)

Cellular respiration > pyruvate oxidation > mitochondrial pyruvate dehydrogenase complex > component E1 heterodimer > subunit alpha (3):
SMO361G0356, SMO361G0404, SMO137G0263

Cellular respiration > pyruvate oxidation > mitochondrial pyruvate dehydrogenase complex > component E1 heterodimer > subunit beta (1):
- SMO201G0019
